Organism: Zea mays
Source: MapMan bin assignment (PLAZA 5.0)

Chlorophyllase (2):
- LOC100383045 (uncharacterized LOC100383045)
- LOC103632406 (chlorophyllase-2)

Dephytylase (1):
LOC100281307

7-hydroxymethyl a reductase (1):
LOC100192754

B reductase complex (2):
LOC100280491 LOC100281115

PAO-phyllobilin pathway (6):
LOC103631716, LOC100274126, LOC606426, LOC100272914, LOC606425, LOC100192013

MapMan bin: Coenzyme metabolism > chlorophyll metabolism > chlorophyll catabolism
Identifier: 7.13.2
Parent bin: Coenzyme metabolism > chlorophyll metabolism
Child terms with annotated genes: Coenzyme metabolism > chlorophyll metabolism > chlorophyll catabolism > chlorophyllase (CLH) (2); Coenzyme metabolism > chlorophyll metabolism > chlorophyll catabolism > chlorophyll dephytylase (CLD) (1); Coenzyme metabolism > chlorophyll metabolism > chlorophyll catabolism > 7-hydroxymethyl chlorophyll(ide) a reductase (HCAR) (1); Coenzyme metabolism > chlorophyll metabolism > chlorophyll catabolism > chlorophyll b reductase complex (2); Coenzyme metabolism > chlorophyll metabolism > chlorophyll catabolism > PAO-phyllobilin pathway (6)
